NAD(+) biosynthesis in Pseudomonas prosekii

Class: Cofactor biosynthesis. Proteins placed by automatic annotation (unreviewed entries).

Sub-pathway: iminoaspartate from L-aspartate (oxidase route)
Step 1 of 1: L-aspartate oxidase (EC 1.4.3.16). Genes: CS078_21605 (A0A1H1R6M5)
  L-aspartate + O2 = iminosuccinate + H2O2 [RHEA:25876]

Sub-pathway: nicotinate D-ribonucleotide from nicotinate
Step 1 of 1: nicotinate phosphoribosyltransferase (EC 6.3.4.21). Genes: pncB (CS078_14855, A0A2U2D2X1), pncB (CS078_08095, A0A3L8D3D9)
  5-phospho-alpha-D-ribose 1-diphosphate + nicotinate + ATP + H2O = nicotinate beta-D-ribonucleotide + ADP + phosphate + diphosphate [RHEA:36163]

Sub-pathway: quinolinate from iminoaspartate
Step 1 of 1: quinolinate synthase (EC 2.5.1.72). Genes: nadA (CS078_09070, A0A3L8CQU2)
  iminosuccinate + dihydroxyacetone phosphate = quinolinate + phosphate + 2 H2O + H(+) [RHEA:25888]

Sub-pathway: nicotinate D-ribonucleotide from quinolinate
Step 1 of 1: nicotinate-nucleotide diphosphorylase (carboxylating) (EC 2.4.2.19). Genes: CS078_13585 (A0A3L8CLN5)
  nicotinate beta-D-ribonucleotide + CO2 + diphosphate = quinolinate + 5-phospho-alpha-D-ribose 1-diphosphate + 2 H(+) [RHEA:12733]

Sub-pathway: deamido-NAD(+) from nicotinate D-ribonucleotide
Step 1 of 1: nicotinate-nucleotide adenylyltransferase (EC 2.7.7.18). Genes: nadD (CS078_05255, A0A3L8CN87)
  nicotinate beta-D-ribonucleotide + ATP + H(+) = deamido-NAD(+) + diphosphate [RHEA:22860]

Sub-pathway: NAD(+) from deamido-NAD(+) (ammonia route)
Step 1 of 1: NAD(+) synthase (EC 6.3.1.5). Genes: nadE (CS078_14850, A0A3L8CK67), nadE (CS078_08090, A0A3L8D281)
  deamido-NAD(+) + NH4(+) + ATP = AMP + diphosphate + NAD(+) + H(+) [RHEA:21188]
